Riboflavin biosynthesis in Pistricoccus aurantiacus

Class: Cofactor biosynthesis. Proteins placed by automatic annotation (unreviewed entries).

Sub-pathway: 2-hydroxy-3-oxobutyl phosphate from D-ribulose 5-phosphate
Step 1 of 1: 3,4-dihydroxy-2-butanone-4-phosphate synthase (EC 4.1.99.12). Genes: ribB (FGL86_08890, A0A5B8SUI5)
  D-ribulose 5-phosphate = (2S)-2-hydroxy-3-oxobutyl phosphate + formate + H(+) [RHEA:18457]

Sub-pathway: 5-amino-6-(D-ribitylamino)uracil from GTP
Step 1 of 4: GTP cyclohydrolase II (EC 3.5.4.25). Genes: ribA (FGL86_04725, A0A5B8SUN8), ribA (FGL86_09940, A0A5B8SV16)
  GTP + 4 H2O = 2,5-diamino-6-hydroxy-4-(5-phosphoribosylamino)-pyrimidine + formate + 2 phosphate + 3 H(+) [RHEA:23704]
Step 2 of 4: diaminohydroxyphosphoribosylaminopyrimidine deaminase (EC 3.5.4.26); 5-amino-6-(5-phosphoribosylamino)uracil reductase (EC 1.1.1.193). Genes: ribD (FGL86_08885, A0A5B8SSC2)
  2,5-diamino-6-hydroxy-4-(5-phosphoribosylamino)-pyrimidine + H2O + H(+) = 5-amino-6-(5-phospho-D-ribosylamino)uracil + NH4(+) [RHEA:21868]
  5-amino-6-(5-phospho-D-ribitylamino)uracil + NADP(+) = 5-amino-6-(5-phospho-D-ribosylamino)uracil + NADPH + H(+) [RHEA:17845]

Sub-pathway: riboflavin from 2-hydroxy-3-oxobutyl phosphate and 5-amino-6-(D-ribitylamino)uracil
Step 1 of 2: 6,7-dimethyl-8-ribityllumazine synthase (EC 2.5.1.78). Genes: ribE (FGL86_08895, A0A5B8SR71)
  (2S)-2-hydroxy-3-oxobutyl phosphate + 5-amino-6-(D-ribitylamino)uracil = 6,7-dimethyl-8-(1-D-ribityl)lumazine + phosphate + 2 H2O + H(+) [RHEA:26152]
